Organism: Polaribacter pectinis. Proteins placed by automatic annotation (unreviewed entries).

Sub-pathway: (S)-malate from isocitrate
Step 2 of 2: malate synthase (EC 2.3.3.9). Genes: aceB (H9W90_07000, A0A7G9LE01)
  glyoxylate + acetyl-CoA + H2O = (S)-malate + CoA + H(+) [RHEA:18181]

Pathway: glyoxylate cycle (carbohydrate metabolism) in Polaribacter pectinis.
